MapMan bin: RNA biosynthesis > transcriptional regulation > transcription factor (TCP)
Species: Calamus simplicifolius
Database: MapMan bin assignment (PLAZA 5.0)
Identifier: 15.5.19
Parent bin: RNA biosynthesis > transcriptional regulation

Genes assigned to this bin (28):
CALSI_Maker00000490, CALSI_Maker00003126, CALSI_Maker00004464, CALSI_Maker00007601, CALSI_Maker00008479, CALSI_Maker00009653, CALSI_Maker00013577, CALSI_Maker00013989, CALSI_Maker00016516, CALSI_Maker00016572, CALSI_Maker00016801, CALSI_Maker00018321, CALSI_Maker00018621, CALSI_Maker00026136, CALSI_Maker00030344, CALSI_Maker00033651, CALSI_Maker00035131, CALSI_Maker00038781, CALSI_Maker00041022, CALSI_Maker00044767, CALSI_Maker00046586, CALSI_Maker00046945, CALSI_Maker00047524, CALSI_Maker00048920, CALSI_Maker00049181,
CALSI_Maker00049276, CALSI_Maker00050943, CALSI_Maker00051001
